Organism: Solanum tuberosum
Source: MapMan bin assignment (Mercator4 v7, UniTato)

Genes assigned to this bin (1):
- Soltu.DM.07G001720

MapMan bin: Photosynthesis > photophosphorylation > photosystem II > photosynthetic acclimation > acclimation factor activities > light-responsive regulatory protein *(SEP5)
Identifier: 1.1.1.5.4.6
Parent bin: Photosynthesis > photophosphorylation > photosystem II > photosynthetic acclimation > acclimation factor activities
